Pathway: Fructose and mannose metabolism - Pseudodesulfovibrio profundus
KEGG pathway pprf00051
Organism: Pseudodesulfovibrio profundus (Prokaryotes > Bacteria > Thermodesulfobacteriota > Pseudodesulfovibrio)
Genes are placed on KEGG's reference pathway by orthology. The organism may not use every step.
Class: Metabolism > Carbohydrate metabolism

## GDP-Man biosynthesis, Fru-6P => GDP-Man (module M01000, complete in this genome)
Step 1: D-Fructose 6-phosphate <=> D-Mannose 6-phosphate. D-Mannose 6-phosphate <=> D-Fructose 6-phosphate (R00772, EC 5.3.1.8). Catalysed by mannose-1-phosphate guanylyltransferase / mannose-6-phosphate isomerase: xanB (DPRO_1083), cpsB (DPRO_1355).
Step 2: D-Mannose 6-phosphate <=> D-Mannose 1-phosphate (R01818, EC 5.4.2.8). Catalysed by phosphomannomutase / phosphoglucomutase: algC (DPRO_2262).
Step 3: D-Mannose 1-phosphate => GDP-mannose. GTP + D-Mannose 1-phosphate <=> Diphosphate + GDP-mannose (R00885, EC 2.7.7.13). Catalysed by mannose-1-phosphate guanylyltransferase / mannose-6-phosphate isomerase: xanB, cpsB.

## Further reactions
- D-Fructose => D-Fructose 6-phosphate. ATP + D-Fructose <=> ADP + D-Fructose 6-phosphate (R00760, EC 2.7.1.4). Catalysed by fructokinase: DPRO_2212.
- D-Fructose 6-phosphate => D-Fructose 1,6-bisphosphate. ATP + D-Fructose 6-phosphate <=> ADP + D-Fructose 1,6-bisphosphate (R00756, EC 2.7.1.11). Catalysed by 6-phosphofructokinase 1: pfkA (DPRO_1950), pfkA (DPRO_2410).
- D-Fructose 1,6-bisphosphate => D-Fructose 6-phosphate. D-Fructose 1,6-bisphosphate + H2O <=> D-Fructose 6-phosphate + Orthophosphate (R00762, EC 3.1.3.11). Catalysed by fructose-1,6-bisphosphatase II: glpX (DPRO_1577), glpX (DPRO_2329); fructose-1,6-bisphosphatase I: fbp (DPRO_0923).
- D-Fructose 1,6-bisphosphate <=> D-Glyceraldehyde 3-phosphate. D-Fructose 1,6-bisphosphate <=> Glycerone phosphate + D-Glyceraldehyde 3-phosphate (R01068, EC 4.1.2.13). Catalysed by fructose-bisphosphate aldolase, class II: fda (DPRO_1582), DPRO_3306; fructose-bisphosphate aldolase, class I: aroA (DPRO_2139); fructose-bisphosphate aldolase / 2-amino-3,7-dideoxy-D-threo-hept-6-ulosonate synthase: aroA (DPRO_0054), aroA (DPRO_2850).
- D-Glyceraldehyde 3-phosphate <=> Glycerone phosphate (R01015, EC 5.3.1.1). Catalysed by triosephosphate isomerase (TIM): tpiA (DPRO_0433).
- D-Fructose 1-phosphate <=> Glycerone phosphate + D-Glyceraldehyde (R02568, EC 4.1.2.13). Catalysed by fructose-bisphosphate aldolase, class II: fda, DPRO_3306; fructose-bisphosphate aldolase, class I: aroA; fructose-bisphosphate aldolase / 2-amino-3,7-dideoxy-D-threo-hept-6-ulosonate synthase: aroA.
- D-Mannose => D-Mannose 6-phosphate. Protein N(pi)-phospho-L-histidine + D-Mannose <=> Protein histidine + D-Mannose 6-phosphate (R02630, EC 2.7.1.191). Catalysed by mannose PTS system EIIA component: manX (DPRO_0338); mannose PTS system EIIC component: DPRO_0340; mannose PTS system EIID component: DPRO_2551.
- D-Allose 6-phosphate <=> D-Allulose 6-phosphate (R09030, EC 5.3.1.6). Catalysed by ribose 5-phosphate isomerase B: ywlF (DPRO_2331).

## Compounds on the reference map, across all species
D-Fructose 6-phosphate; D-Fructose; GDP-mannose; Glycerone phosphate; D-Glyceraldehyde 3-phosphate; D-Mannose; (S)-Lactate; L-Sorbose; alpha-D-Glucose; D-Mannose 6-phosphate; GDP-L-fucose; D-Fructose 1,6-bisphosphate; Mannitol; (S)-Lactaldehyde; Mannan; L-Rhamnose; D-Glyceraldehyde; D-Mannose 1-phosphate; D-Mannitol 1-phosphate; beta-D-Fructose 2,6-bisphosphate; D-Sorbitol; L-Rhamnulose; GDP-D-mannuronate; L-Fucose; D-Fructose 1-phosphate; Sorbitol 6-phosphate; L-Fuculose 1-phosphate; L-Rhamnulose 1-phosphate; GDP-4-dehydro-6-deoxy-D-mannose; Fructan; D-Allose; L-Fuconate; L-Fuculose; (Alginate)n; L-Rhamnonate; L-Rhamnofuranose; 1,4-beta-D-Mannan; Sorbose 1-phosphate; D-Allose 6-phosphate; GDP-6-deoxy-D-talose; L-Fucose 1-phosphate; L-Rhamnono-1,4-lactone; GDP-6-deoxy-D-mannose; beta-D-Fructose 2-phosphate; 2-Dehydro-3-deoxy-L-fuconate; 2-Dehydro-3-deoxy-L-rhamnonate; (beta-D-Mannuronate)n; Oligouronide with 4-deoxy-alpha-L-erythro-hex-4-enopyranuronosyl group; ADP-mannose; 2-(alpha-D-Mannosyl)-3-phosphoglycerate; 2-O-(alpha-D-Mannosyl)-D-glycerate; L-Fucono-1,5-lactone; D-Allulose 6-phosphate; 2,4-Diketo-3-deoxy-L-fuconate; alpha-L-Fucopyranose; beta-L-Fucopyranose

## Modules complete in this genome
- GDP-Man biosynthesis, Fru-6P => GDP-Man (M01000)

## Related pathways
- Glycolysis / Gluconeogenesis; Galactose metabolism; Ascorbate and aldarate metabolism; Amino sugar and nucleotide sugar metabolism; Pyruvate metabolism
